Organism: Helianthus annuus
Source: MapMan bin assignment (PLAZA 5.0)

De-novo pathway (3):
HanXRQChr15g0465291, HanXRQChr16g0504771, HanXRQChr15g0488661

Preiss-Handler salvage pathway (8):
HanXRQChr03g0073931, HanXRQChr07g0187961, HanXRQChr07g0189431, HanXRQChr07g0189451, HanXRQChr07g0189491, HanXRQChr12g0381311, HanXRQChr14g0449051, HanXRQChr16g0531001

Nicotinamide/nicotinate mononucleotide adenylyltransferase (1):
HanXRQChr03g0074031

Synthase (2):
HanXRQChr03g0083671, HanXRQChr06g0166321

Kinase (7):
HanXRQChr13g0389731, HanXRQChr11g0343641, HanXRQChr09g0260671, HanXRQChr14g0432931, HanXRQChr14g0439341, HanXRQChr11g0326051, HanXRQChr01g0023921

Homeostasis (1):
HanXRQChr15g0477651

MapMan bin: Coenzyme metabolism > NAD/NADP biosynthesis
Identifier: 7.9
Parent bin: Coenzyme metabolism
Child terms with annotated genes: Coenzyme metabolism > NAD/NADP biosynthesis > de-novo pathway (3); Coenzyme metabolism > NAD/NADP biosynthesis > Preiss-Handler salvage pathway (8); Coenzyme metabolism > NAD/NADP biosynthesis > nicotinamide/nicotinate mononucleotide adenylyltransferase (1); Coenzyme metabolism > NAD/NADP biosynthesis > NAD synthase (2); Coenzyme metabolism > NAD/NADP biosynthesis > NAD kinase (7); Coenzyme metabolism > NAD/NADP biosynthesis > NAD homeostasis (1)
